Aminobenzoate degradation - Svornostia abyssi
KEGG pathway pbaj00627
Organism: Svornostia abyssi (Prokaryotes > Bacteria > Actinomycetota > Svornostia)
The steps and any description are KEGG's general ones. This genome's genes are matched to them by orthology.
Class: Metabolism > Xenobiotics biodegradation and metabolism

## Reactions
Benzoyl phosphate => Benzoate. Benzoyl phosphate + H2O <=> Benzoate + Orthophosphate (R01421, EC 3.6.1.7). Catalysed by acylphosphatase: LRS13_15500.
Crotonoyl-CoA => (S)-3-Hydroxybutanoyl-CoA. (S)-3-Hydroxybutanoyl-CoA <=> Crotonoyl-CoA + H2O (R03026, EC 4.2.1.17). Catalysed by enoyl-CoA hydratase: LRS13_24330.
Thiobenzamide => Thiobenzamide S-oxide. Thiobenzamide + Oxygen + NADPH + H+ <=> Thiobenzamide S-oxide + NADP+ + H2O (R07836, EC 1.14.13.-). Catalysed by monooxygenase: LRS13_23370.
Thiobenzamide S-oxide => Thiobenzamide S,S-dioxide. Thiobenzamide S-oxide + NADPH + H+ + Oxygen <=> Thiobenzamide S,S-dioxide + NADP+ + H2O (R07837, EC 1.14.13.-). Catalysed by monooxygenase: LRS13_23370.
Benzamide => Benzoate. Benzamide + H2O <=> Benzoate + Ammonia (R05590, EC 3.5.1.4). Catalysed by amidase: LRS13_02125, LRS13_02970, LRS13_12515, LRS13_18870.
